Organism: Pistricoccus aurantiacus. Proteins placed by automatic annotation (unreviewed entries).

Sub-pathway: glutaryl-CoA from L-lysine
Step 6 of 6: dihydrolipoyllysine-residue succinyltransferase (EC 2.3.1.61). Genes: odhB (FGL86_10150, A0A5B8SSY9)
  N(6)-[(R)-dihydrolipoyl]-L-lysyl-[protein] + succinyl-CoA = N(6)-[(R)-S(8)-succinyldihydrolipoyl]-L-lysyl-[protein] + CoA [RHEA:15213]

Pathway: L-lysine degradation via saccharopine pathway (amino-acid degradation) in Pistricoccus aurantiacus.
